Glycolysis / Gluconeogenesis - Microlunatus elymi
KEGG pathway mik00010
Organism: Microlunatus elymi (Prokaryotes > Bacteria > Actinomycetota > Microlunatus)
Derived from the reference map by orthology, which does not show that the pathway is active here.
Only part of this genome's gene assignments is listed here.
Class: Metabolism > Carbohydrate metabolism

Glycolysis is the process of converting glucose into pyruvate and generating small amounts of ATP (energy) and NADH (reducing power). It is a central pathway that produces important precursor metabolites: six-carbon compounds of glucose-6P and fructose-6P and three-carbon compounds of glycerone-P, glyceraldehyde-3P, glycerate-3P, phosphoenolpyruvate, and pyruvate. Acetyl-CoA, another important precursor metabolite, is produced by oxidative decarboxylation of pyruvate. When the enzyme genes of this pathway are examined in completely sequenced genomes, the reaction steps of three-carbon compounds from glycerone-P to pyruvate form a conserved core module, which is found in almost all organisms and which sometimes contains operon structures in bacterial genomes. Gluconeogenesis is a synthesis pathway of glucose from noncarbohydrate precursors. It is essentially a reversal of glycolysis with minor variations of alternative paths.

## Pyruvate oxidation, pyruvate => acetyl-CoA (module M00307, complete in this genome)
1. Pyruvate + Thiamin diphosphate => 2-(alpha-Hydroxyethyl)thiamine diphosphate. Pyruvate + Thiamin diphosphate <=> 2-(alpha-Hydroxyethyl)thiamine diphosphate + CO2 (R00014, EC 1.2.4.1). Catalysed by pyruvate dehydrogenase E1 component: aceE (FOE78_17280).
2. 2-(alpha-Hydroxyethyl)thiamine diphosphate + Enzyme N6-(lipoyl)lysine <=> [Dihydrolipoyllysine-residue acetyltransferase] S-acetyldihydrolipoyllysine + Thiamin diphosphate (R03270, EC 1.2.4.1). Catalysed by pyruvate dehydrogenase E1 component: aceE.
3. [Dihydrolipoyllysine-residue acetyltransferase] S-acetyldihydrolipoyllysine <=> Acetyl-CoA + Enzyme N6-(dihydrolipoyl)lysine. Acetyl-CoA + Enzyme N6-(dihydrolipoyl)lysine <=> CoA + [Dihydrolipoyllysine-residue acetyltransferase] S-acetyldihydrolipoyllysine (R02569, EC 2.3.1.12). Catalysed by pyruvate dehydrogenase E2 component (dihydrolipoyllysine-residue acetyltransferase): sucB (FOE78_18785).
Alternative to steps 1-3: Pyruvate => Acetyl-CoA. Pyruvate + CoA + NAD+ <=> Acetyl-CoA + CO2 + NADH + H+ (R00209, EC 1.2.1.104). Catalysed by pyruvate dehydrogenase E1 component: aceE; dihydrolipoyl dehydrogenase: lpdA (FOE78_13855), lpdA (FOE78_18780); pyruvate dehydrogenase E2 component (dihydrolipoyllysine-residue acetyltransferase): sucB. Alternatively: 2 Reduced ferredoxin + Acetyl-CoA + CO2 + 2 H+ <=> 2 Oxidized ferredoxin + Pyruvate + CoA (R01196, EC 1.2.7.11). Catalysed by 2-oxoglutarate/2-oxoacid ferredoxin oxidoreductase subunit alpha: FOE78_04215; 2-oxoglutarate/2-oxoacid ferredoxin oxidoreductase subunit beta: FOE78_04210.
4. Enzyme N6-(dihydrolipoyl)lysine <=> Enzyme N6-(lipoyl)lysine. Enzyme N6-(dihydrolipoyl)lysine + NAD+ <=> Enzyme N6-(lipoyl)lysine + NADH + H+ (R07618, EC 1.8.1.4). Catalysed by dihydrolipoyl dehydrogenase: lpdA.

## Glycolysis (Embden-Meyerhof pathway), glucose => pyruvate (module M00001, partly present)
1. alpha-D-Glucose => alpha-D-Glucose 6-phosphate. ATP + alpha-D-Glucose <=> ADP + alpha-D-Glucose 6-phosphate (R01786, EC 2.7.1.2). Catalysed by glucokinase: FOE78_18485. Alternatively: Polyphosphate + alpha-D-Glucose <=> Polyphosphate + alpha-D-Glucose 6-phosphate (R02189, EC 2.7.1.63). Catalysed by polyphosphate glucokinase: FOE78_00355.
2. alpha-D-Glucose 6-phosphate <=> D-Fructose 6-phosphate (R13199, EC 5.3.1.9). Catalysed by glucose-6-phosphate isomerase: FOE78_00425.
3. D-Fructose 6-phosphate => D-Fructose 1,6-bisphosphate. Reaction R00756 or R05805.
4. D-Fructose 1,6-bisphosphate <=> Glycerone phosphate + D-Glyceraldehyde 3-phosphate (R01068, EC 4.1.2.13). Catalysed by fructose-bisphosphate aldolase, class II: FOE78_20985, fbaA (FOE78_23255).
5. Glycerone phosphate <=> D-Glyceraldehyde 3-phosphate. Reaction R01015.
6. D-Glyceraldehyde 3-phosphate <=> 3-Phospho-D-glyceroyl phosphate. D-Glyceraldehyde 3-phosphate + Orthophosphate + NAD+ <=> 3-Phospho-D-glyceroyl phosphate + NADH + H+ (R01061, EC 1.2.1.12). Catalysed by glyceraldehyde 3-phosphate dehydrogenase (phosphorylating): gap (FOE78_17855).
7. 3-Phospho-D-glyceroyl phosphate <=> 3-Phospho-D-glycerate. Reaction R01512.
8. 3-Phospho-D-glycerate <=> 2-Phospho-D-glycerate. 2-Phospho-D-glycerate <=> 3-Phospho-D-glycerate (R01518, EC 5.4.2.11). Catalysed by 2,3-bisphosphoglycerate-dependent phosphoglycerate mutase: FOE78_21880.
9. 2-Phospho-D-glycerate <=> Phosphoenolpyruvate. Reaction R00658.
10. Phosphoenolpyruvate => Pyruvate. ATP + Pyruvate <=> ADP + Phosphoenolpyruvate (R00200, EC 2.7.1.40). Catalysed by pyruvate kinase: pyk (FOE78_18145).

## Further reactions
beta-D-Glucose => beta-D-Glucose 6-phosphate. ATP + beta-D-Glucose <=> ADP + beta-D-Glucose 6-phosphate (R01600, EC 2.7.1.2). Catalysed by glucokinase: FOE78_18485.
beta-D-Glucose => beta-D-Glucose 6-phosphate. Polyphosphate + beta-D-Glucose <=> Polyphosphate + beta-D-Glucose 6-phosphate (R02187, EC 2.7.1.63). Catalysed by polyphosphate glucokinase: FOE78_00355.
alpha-D-Glucose 6-phosphate <=> beta-D-Glucose 6-phosphate (R02739, EC 5.3.1.9). Catalysed by glucose-6-phosphate isomerase: FOE78_00425.
alpha-D-Glucose 6-phosphate <=> beta-D-Fructose 6-phosphate (R02740, EC 5.3.1.9). Catalysed by glucose-6-phosphate isomerase: FOE78_00425.
Acetaldehyde <=> Acetate. Acetaldehyde + NAD+ + H2O <=> Acetate + NADH + H+ (R00710, EC 1.2.1.3). Catalysed by aldehyde dehydrogenase (NAD+): FOE78_06850.
D-Glucose 1-phosphate => alpha-D-Glucose. D-Glucose 1-phosphate + H2O <=> alpha-D-Glucose + Orthophosphate (R00947, EC 3.1.3.10). Catalysed by glucose-1-phosphatase: FOE78_03225.
Salicin 6-phosphate => beta-D-Glucose 6-phosphate. Salicin 6-phosphate + H2O <=> Salicyl alcohol + beta-D-Glucose 6-phosphate (R05134, EC 3.2.1.86). Catalysed by 6-phospho-beta-glucosidase: FOE78_17345.
Arbutin 6-phosphate => beta-D-Glucose 6-phosphate. Arbutin 6-phosphate + H2O <=> Hydroquinone + beta-D-Glucose 6-phosphate (R05133, EC 3.2.1.86). Catalysed by 6-phospho-beta-glucosidase: FOE78_17345.

## Modules complete in this genome
Glycolysis, core module involving three-carbon compounds (M00002)
Pyruvate oxidation, pyruvate => acetyl-CoA (M00307)
